Organism: Limimaricola pyoseonensis. Proteins placed by automatic annotation (unreviewed entries).

Sub-pathway: (R)-pantoate from 3-methyl-2-oxobutanoate
Step 1 of 2: 3-methyl-2-oxobutanoate hydroxymethyltransferase (EC 2.1.2.11). Genes: panB (SAMN04488567_1406, A0A1G7C918)
  (6R)-5,10-methylene-5,6,7,8-tetrahydrofolate + 3-methyl-2-oxobutanoate + H2O = 2-dehydropantoate + (6S)-5,6,7,8-tetrahydrofolate [RHEA:11824]
Step 2 of 2: 2-dehydropantoate 2-reductase (EC 1.1.1.169). Genes: SAMN04488567_3208 (A0A1G7HLA5)
  (R)-pantoate + NADP(+) = 2-dehydropantoate + NADPH + H(+) [RHEA:16233]

Sub-pathway: (R)-pantothenate from (R)-pantoate and beta-alanine
Step 1 of 1: pantoate--beta-alanine ligase (AMP-forming) (EC 6.3.2.1). Genes: panC (SAMN04488567_1407, A0A1G7C949)
  (R)-pantoate + beta-alanine + ATP = (R)-pantothenate + AMP + diphosphate + H(+) [RHEA:10912]

Pathway: (R)-pantothenate biosynthesis (cofactor biosynthesis) in Limimaricola pyoseonensis.
